MapMan bin: Cellular respiration > glycolysis > cytosolic glycolysis > pyruvate kinase
Species: Phyllostachys edulis
Database: MapMan bin assignment (PLAZA 5.0)
Identifier: 2.1.1.8
Parent bin: Cellular respiration > glycolysis > cytosolic glycolysis

Genes assigned to this bin (6):
- PH02Gene16013
- PH02Gene50270
- PH02Gene38290
- PH02Gene46404
- PH02Gene15932
- PH02Gene00309
